Organism: Gluconobacter oxydans 621H. Proteins placed by automatic annotation (unreviewed entries).

Sub-pathway: D-ribose 5-phosphate from beta-D-ribopyranose
Step 2 of 2: ribokinase (EC 2.7.1.15). Genes: rbsK (GOX2084, Q5FP76)
  D-ribose + ATP = D-ribose 5-phosphate + ADP + H(+) [RHEA:13697]

Pathway: D-ribose degradation (carbohydrate metabolism) in Gluconobacter oxydans 621H.
